Pathway: Other types of O-glycan biosynthesis - Cannabis sativa (hemp)
KEGG pathway csav00514
Organism: Cannabis sativa (hemp) (Eukaryotes > Plants > Eudicots > Hemp family)
Derived from the reference map by orthology, which does not show that the pathway is active here.
Class: Metabolism > Glycan biosynthesis and metabolism

[Reactions]
* GDP-L-fucose + [Protein]-L-serine <=> GDP + G13052 (R09295, EC 2.4.1.221). Catalysed by peptide-O-fucosyltransferase: 115707203.
* UDP-N-acetyl-D-glucosamine + [Protein]-L-serine <=> UDP + G12573 (R09304, EC 2.4.1.255). Catalysed by protein O-GlcNAc transferase: 115701130, 115719735, 115722355.

[Other genes on the map]
* 115699368: peptidyl serine alpha-galactosyltransferase [K20781; EC 2.4.1.-]
* 115698818: hydroxyproline O-arabinosyltransferase 1 [K20782; EC 2.4.2.58]
* 115706887: hydroxyproline O-arabinosyltransferase 3 [K20782; EC 2.4.2.58]
* 115720899: hydroxyproline O-arabinosyltransferase NOD3 [K20782; EC 2.4.2.58]
* 115705992: arabinosyltransferase RRA2 [K20783; EC 2.4.2.-]
* 115711397: arabinosyltransferase RRA3 [K20783; EC 2.4.2.-]
* 115709150: arabinosyltransferase XEG113 [K20784; EC 2.4.2.-]
